Organism: Triticum aestivum
Source: MapMan bin assignment (PLAZA 5.0)

Genes assigned to this bin (6):
LOC123127188 LOC123136784 LOC123144274 LOC123153225 LOC123157245 LOC123166140

MapMan bin: Protein homeostasis > autophagy > phagophore expansion > membrane shuttling > ATG9-2-18 membrane-recruiting complex > component ATG2
Identifier: 19.3.3.5.1.2
Parent bin: Protein homeostasis > autophagy > phagophore expansion > membrane shuttling > ATG9-2-18 membrane-recruiting complex
